Organism: Panicum hallii
Source: MapMan bin assignment (PLAZA 5.0)

Genes assigned to this bin (4):
Pahal.1G396600, Pahal.3G466600, Pahal.4G262500, Pahal.7G309100

MapMan bin: Amino acid metabolism > biosynthesis > shikimate family > shikimate pathway > shikimate kinase
Identifier: 4.1.5.1.4
Parent bin: Amino acid metabolism > biosynthesis > shikimate family > shikimate pathway
